Organism: Halobacteroides halobius DSM 5150. Proteins placed by automatic annotation (unreviewed entries).

Sub-pathway: L-histidine from 5-phospho-alpha-D-ribose 1-diphosphate
Step 1 of 9: ATP phosphoribosyltransferase (EC 2.4.2.17). Genes: hisG (Halha_0989, L0K8T3)
  1-(5-phospho-beta-D-ribosyl)-ATP + diphosphate = 5-phospho-alpha-D-ribose 1-diphosphate + ATP [RHEA:18473]
Step 3 of 9: phosphoribosyl-AMP cyclohydrolase (EC 3.5.4.19); phosphoribosyl-ATP diphosphatase (EC 3.6.1.31). Genes: hisI (Halha_0995, L0K7G9)
  1-(5-phospho-beta-D-ribosyl)-5'-AMP + H2O = 1-(5-phospho-beta-D-ribosyl)-5-[(5-phospho-beta-D-ribosylamino)methylideneamino]imidazole-4-carboxamide [RHEA:20049]
  1-(5-phospho-beta-D-ribosyl)-ATP + H2O = 1-(5-phospho-beta-D-ribosyl)-5'-AMP + diphosphate + H(+) [RHEA:22828]
Step 4 of 9: 1-(5-phosphoribosyl)-5-[(5-phosphoribosylamino)methylideneamino]imidazole-4-carboxamide isomerase (EC 5.3.1.16). Genes: hisA (Halha_0993, L0K9C1)
  1-(5-phospho-beta-D-ribosyl)-5-[(5-phospho-beta-D-ribosylamino)methylideneamino]imidazole-4-carboxamide = 5-[(5-phospho-1-deoxy-D-ribulos-1-ylimino)methylamino]-1-(5-phospho-beta-D-ribosyl)imidazole-4-carboxamide [RHEA:15469]
Step 5 of 9: imidazole glycerol-phosphate synthase (EC 4.3.2.10). Genes: hisF (Halha_0994, L0K8T8)
  5-[(5-phospho-1-deoxy-D-ribulos-1-ylimino)methylamino]-1-(5-phospho-beta-D-ribosyl)imidazole-4-carboxamide + L-glutamine = D-erythro-1-(imidazol-4-yl)glycerol 3-phosphate + 5-amino-1-(5-phospho-beta-D-ribosyl)imidazole-4-carboxamide + L-glutamate + H(+) [RHEA:24793]
Step 5 of 9: imidazole glycerol-phosphate synthase (EC 4.3.2.10); glutaminase (EC 3.5.1.2). Genes: hisH (Halha_0992, L0KA25)
  5-[(5-phospho-1-deoxy-D-ribulos-1-ylimino)methylamino]-1-(5-phospho-beta-D-ribosyl)imidazole-4-carboxamide + L-glutamine = D-erythro-1-(imidazol-4-yl)glycerol 3-phosphate + 5-amino-1-(5-phospho-beta-D-ribosyl)imidazole-4-carboxamide + L-glutamate + H(+) [RHEA:24793]
  L-glutamine + H2O = L-glutamate + NH4(+) [RHEA:15889]
Step 6 of 9: imidazoleglycerol-phosphate dehydratase (EC 4.2.1.19). Genes: hisB (Halha_0991, L0K6Q9)
  D-erythro-1-(imidazol-4-yl)glycerol 3-phosphate = 3-(imidazol-4-yl)-2-oxopropyl phosphate + H2O [RHEA:11040]
Step 7 of 9: histidinol-phosphate transaminase (EC 2.6.1.9). Genes: hisC (Halha_1408, L0KB99)
  L-histidinol phosphate + 2-oxoglutarate = 3-(imidazol-4-yl)-2-oxopropyl phosphate + L-glutamate [RHEA:23744]
Step 8 of 9: histidinol-phosphatase (EC 3.1.3.15). Genes: Halha_0379 (L0K7Q0)
  L-histidinol phosphate + H2O = L-histidinol + phosphate [RHEA:14465]
Step 9 of 9: histidinol dehydrogenase (EC 1.1.1.23). Genes: hisD (Halha_0990, L0K7G5)
  L-histidinol + 2 NAD(+) + H2O = L-histidine + 2 NADH + 3 H(+) [RHEA:20641]

Not placed at a step:
Member: histidine--tRNA ligase (EC 6.1.1.21). Genes: hisS (Halha_0988, L0K9B7)
  tRNA(His) + L-histidine + ATP = L-histidyl-tRNA(His) + AMP + diphosphate + H(+) [RHEA:17313]

Pathway: L-histidine biosynthesis (amino-acid biosynthesis) in Halobacteroides halobius DSM 5150.
